Regulon: LOC107419534 targets
Species: Ziziphus jujuba
Database: PlantRegMap
Product: NAC domain-containing protein 54
Method: promoter motif matches that lie in conserved elements or pass the FunTFBS conservation filter

Targets with a functional binding site (FunTFBS) (12):
LOC107405174, LOC107405555, LOC107415009, LOC107415211, LOC107419569, LOC107420880, LOC107423090, LOC107423195, LOC107425875, LOC107429931, LOC107430194, LOC107434409

Targets with a motif in a conserved element (112):
LOC107416564, LOC107416761, LOC107413935, LOC107434106, LOC107416581, LOC107406925, LOC107431938, LOC107425438, LOC107434713, LOC107433345, LOC107425481, TRNAA-UGC, LOC107411168, LOC107430404, LOC107423934, LOC107427431, LOC107411030, LOC107433221, LOC107405241, LOC107425911, LOC107415209, LOC107406810, LOC107427616, LOC107426136, LOC107427525,
LOC107408954, LOC107415133, LOC107415249, LOC107433691, LOC107433544, LOC107413218, LOC107424892, LOC107431222, LOC107415679, LOC107407207, LOC107416447, LOC107406230, LOC107415321, LOC107424966, LOC107414614, LOC107406844, LOC107426060, LOC107424911, LOC107417017, LOC107406838, LOC107409137, LOC107418402, LOC107418143, LOC107422027, LOC107406849,
LOC107419798, LOC107412761, LOC107419619, LOC107432431, LOC107405384, LOC107423100, LOC107424844, LOC107427231, LOC107417895, LOC107413122, LOC107434004, LOC107420753, LOC107430819, LOC107420752, LOC107419006, LOC107408434, LOC107412318, LOC107423229, LOC107415239, LOC107422432, LOC107430721, LOC107404626, LOC107404695, LOC107429799, LOC107421435,
LOC107417805, LOC107424587, LOC107424181, LOC107420177, LOC107405237, LOC107421097, LOC107426049, LOC107425318, LOC107412717, LOC107412289, LOC107425486, LOC107427038, LOC107414738, LOC107424172, LOC107415029, LOC107405480, LOC107423107, LOC107435890, LOC107429128, LOC107406915, LOC107423506, LOC107411970, LOC107423479, LOC107424789, LOC107412092,
LOC107433650, LOC107407589, LOC107426219, LOC107435311, LOC107418844, TRNAD-GUC, LOC107417992, LOC107422959, LOC107406017, LOC107422474, LOC107423337, LOC107415212
